Organism: Mus musculus (translated from human by orthology)

Regulation collected from pathway and interaction resources:
- Atm (Serine-protein kinase ATM) inhibits (majority of sources) or activates [this gene product] [HPRD, PhosphoSite, REACH, RLIMS-P, SPIKE, Sparser, Wang, dbPTM, iPTMnet, phosphoELM; PMID 16862143, 17942393, 18657500, 21642969, 22491012, 22715096, 23318425, 23645696, 26212333, 27364555, 27376578, 28607002, 30323812, 32060145, 32156811, 34194047, 34419074, 34518220, 19071136, 19584288, 20424263, 20858735, 21868291, 22205726, 22496453, 22649771, 23034801, 23096706, 23346550, 23352131, 23370278, 23554604, 23633913, 23935532, 24461736, 24657165, 24754998, 24794298, 25128619, 25173936, 25404613, 25533843, 25846574, 25905708, 25956864, 26158765, 26293668, 26671524, 27432546, 27602502, 27820601, 28249048, 28439615, 28624372, 28739276, 28847822, 28847828, 28851455, 29540829, 30917875, 32061892, 33322746, 34440406, 35031618, 18285803, 17178852, 17525332]
- Chek2 (Serine/threonine-protein kinase Chk2) inhibits [this gene product] [HPRD, PhosphoSite, REACH, RLIMS-P, SIGNOR, Sparser, iPTMnet, phosphoELM; PMID 28864417, 29955894, 33783327, 21851590, 22715096, 23050241, 23109886, 23219173, 24754998, 25404613, 26158765, 28847828, 29035535, 30323812, 33322746]
- [this gene product] ([this gene product]) activates [this gene product] [HINT, HPRD, Lit-BM-17, SPIKE; PMID 10653693, 12096914, 12438698, 12684500, 17298944, 18488044, 20864041, 24018422, 31028095, 31204252, 31289231, 31427381, 11331580, 10748030]
- Atr acts on [this gene product] [REACH, SPIKE, Sparser, dbPTM; PMID 22496453, 23370278, 33665206, 18077418, 16862143, 17178852, 17525332, 17942393, 20424263]
- Chek1 (Serine/threonine-protein kinase Chk1) acts on [this gene product] [HPRD, PhosphoSite, REACH, RLIMS-P, Sparser, iPTMnet, phosphoELM; PMID 21851590, 21858151, 22496453, 22715096, 23109886, 23219173, 33665206]
- Smarcad1 (SWI/SNF-related matrix-associated actin-dependent regulator of chromatin subfamily A containing DEAD/H box 1) activates [this gene product] [HINT, SIGNOR, SPIKE; PMID 21549307, 29284678, 31204252, 33961781, 35271311, 18675275]
- Ube2i (SUMO-conjugating enzyme UBC9) activates [this gene product] [BioGRID, HINT, SPIKE; PMID 38172120, 18082607, 18488044, 24018422, 26055329, 31427381]
- Prkdc (DNA-dependent protein kinase catalytic subunit) activates [this gene product] [REACH, SPIKE, Sparser; PMID 23370278, 27432546, 32133046, 35031618, 19444312]
- Trim24 (Transcription intermediary factor 1-alpha) acts on [this gene product] [HINT, HPRD, PhosphoPoint, SPIKE; PMID 12684500, 21531907, 30479348, 35271311]
- Hdac1 (Histone deacetylase 1) activates [this gene product] [BioGRID, SPIKE; PMID 21669397, 18381204]
- Hdac10 (Polyamine deacetylase HDAC10) inhibits [this gene product] [SPIKE; PMID 20032463]
- Hdac3 (Histone deacetylase 3) activates [this gene product] [SPIKE; PMID 18037959]
- Ppp1ca (Serine/threonine-protein phosphatase PP1-alpha catalytic subunit) activates [this gene product] [SIGNOR, SPIKE; PMID 20424263]
- Ppp1cb (Serine/threonine-protein phosphatase PP1-beta catalytic subunit) activates [this gene product] [SPIKE; PMID 20424263]
- Ppp4c (Serine/threonine-protein phosphatase 4 catalytic subunit) inhibits [this gene product] [SIGNOR; PMID 22732494]
- Prkcd (Protein kinase C delta type) inhibits [this gene product] [REACH, SIGNOR, iPTMnet; PMID 18590578]
- Ripk3 (Receptor-interacting serine/threonine-protein kinase 3) inhibits [this gene product] [PhosphoSite, REACH, SIGNOR; PMID 34419074]
- Senp1 (Sentrin-specific protease 1) inhibits [this gene product] [SPIKE; PMID 17942393]
- Signalling regulators without a cited paper, each activates [this gene product]: Clk1, Clk2, Irak3, Map3k7, Mapk3, Mapk7, Mapk8, Mknk2, Prkaca, Prkcz, Stk16, Syk [PhosphoNetworks, Wang]
- Signalling regulators without a cited paper, each acts on [this gene product]: Lyn, Mapkapk2 [PhosphoSite, iPTMnet]
- Phosphorylation at Tyr450 by Lyn [PhosphoSite]
- Phosphorylation at Tyr458 by Lyn [PhosphoSite]
- Phosphorylation at Ser473 by Chek2 [HPRD, PhosphoSite, REACH, RLIMS-P, SIGNOR, Sparser, phosphoELM; PMID 21851590, 22715096, 23050241, 23109886, 23219173, 24754998, 25404613, 26158765, 28847828, 29035535, 30323812, 33322746]; Chek1 [HPRD, PhosphoSite, REACH, RLIMS-P, Sparser, phosphoELM; PMID 21851590, 22496453, 22715096, 23109886, 23219173, 33665206]; Rps6ka5 [PhosphoSite, REACH, Sparser; PMID 30323812, 33431060, 33657380]; Ripk3 [PhosphoSite, REACH, SIGNOR; PMID 34419074]; Prkcd [PhosphoSite, REACH, SIGNOR; PMID 18590578]; Mapkapk2 [PhosphoSite]; Mtor [PhosphoSite]
- Phosphorylation at Tyr517 by Lyn [PhosphoSite]
- Dephosphorylation at Ser824 by Ppp1ca [SIGNOR; PMID 20424263]
- Phosphorylation at Ser824 by Atr [HPRD, PhosphoSite, REACH, RLIMS-P, Sparser, dbPTM, phosphoELM; PMID 19071136, 19584288, 20424263, 20858735, 21868291, 22205726, 22496453, 22649771, 23034801, 23096706, 23352131, 23370278, 23554604, 23633913, 23935532, 24461736, 24657165, 24754998, 24794298, 25128619, 25173936, 25404613, 25533843, 25846574, 25905708, 25956864, 26158765, 26293668, 26671524, 27432546, 27602502, 27820601, 28249048, 28439615, 28624372, 28739276, 28847822, 28847828, 28851455, 29540829, 30917875, 32061892, 32156811, 33322746, 34440406, 35031618, 16862143, 17178852, 17525332, 17942393]; Atm [HPRD, PhosphoSite, REACH, RLIMS-P, Sparser, dbPTM, phosphoELM; PMID 19071136, 19584288, 20424263, 20858735, 21868291, 22205726, 22496453, 22649771, 23034801, 23096706, 23352131, 23370278, 23554604, 23633913, 23935532, 24461736, 24657165, 24754998, 24794298, 25128619, 25173936, 25404613, 25533843, 25846574, 25905708, 25956864, 26158765, 26293668, 26671524, 27432546, 27602502, 27820601, 28249048, 28439615, 28624372, 28739276, 28847822, 28847828, 28851455, 29540829, 30917875, 32061892, 32156811, 33322746, 34440406, 35031618, 16862143, 17178852, 17525332, 17942393]; Mtor [PhosphoSite, Sparser; PMID 25846574]
- Binding partners, no direction known: Ezh2 [BioGRID, InnateDB; PMID 32956422, 24457600]; Irf1 [HINT, InnateDB; PMID 21245151, 23134341]; Ncor1 [SPIKE, Wang; PMID 11013263]; Pax3 [BioGRID, SPIKE; PMID 16945326, 20032463]; Stat4 [SPIKE; PMID 18381204]; Znf689 [HINT, HPRD; PMID 33961781, 35271311, 16568080]

Target: Trim28
Identifier: Q62318
Protein name: Transcription intermediary factor 1-beta